Chlorella Ohadii GEM (fayazsoleymani/c_ohadii_GEM): coenzyme A biosynthesis II (eukaryotic)
Organism: Chlorella ohadii
4 reactions and 4 genes.
The model file names no subsystems; reactions are grouped by the subsystem or pathway that their identifiers have in BiGG, VMH, KEGG or MetaCyc, so a group may be only a fragment of its pathway.

reaction | equation | compartment | EC | gene rule | PMID
dephospho-CoA kinase | ATP + 3'-dephospho-CoA -> ADP + H+ + CoA | mitochondrion | 2.7.1.24 | KAI7844500.1 | -
phosphopantothenate--cysteine ligase (ATP);phosphopantothenoylcysteine synthetase;phosphopantothenate-cysteine ligase | (R)-4'-phosphopantothenate [cytoplasm] + L-cysteine [cytoplasm] + ATP [cytoplasm] + 4.58169e-05 prot_KAI7846072.1 [0] -> AMP [cytoplasm] + diphosphate [cytoplasm] + (R)-4'-phosphopantothenoyl-L-cysteine [cytoplasm] + H+ [cytoplasm] | several | 6.3.2.51 | KAI7845347.1 | -
phosphopantothenoylcysteine decarboxylase;4'-phosphopantothenoylcysteine decarboxylase | (R)-4'-phosphopantothenoyl-L-cysteine + H+ -> CO2 + 4'-phosphopantetheine | cytoplasm | 4.1.1.36 | KAI7839067.1 | -
pantetheine-phosphate adenylyltransferase;4'-phosphopantetheine adenylyltransferase;4'-phosphopantotheine adenylyltransferase | 4'-phosphopantetheine [cytoplasm] + H+ [cytoplasm] + ATP [cytoplasm] + 0.000114351 prot_KAI7838795.1 [0] -> diphosphate [cytoplasm] + 3'-dephospho-CoA [cytoplasm] | several | 2.7.7.3 | KAI7842602.1 | -

Genes: KAI7839067.1, KAI7844500.1, KAI7845347.1, KAI7842602.1